L-histidine degradation into L-glutamate in Streptomyces nymphaeiformis

Class: Amino-acid degradation. Proteins placed by automatic annotation (unreviewed entries).

Sub-pathway: N-formimidoyl-L-glutamate from L-histidine
Step 1 of 3: histidine ammonia-lyase (EC 4.3.1.3). Genes: GGE06_002639 (A0A7W7TYI3), hutH (GGE06_004356, A0A7W7U1R6)
  L-histidine = trans-urocanate + NH4(+) [RHEA:21232]
Step 2 of 3: urocanate hydratase (EC 4.2.1.49). Genes: hutU (GGE06_002635, A0A7W7XB85), hutU (GGE06_008411, A0A7W7XHQ3)
  4-imidazolone-5-propanoate = trans-urocanate + H2O [RHEA:13101]
Step 3 of 3: imidazolonepropionase (EC 3.5.2.7). Genes: hutI (GGE06_008414, A0A7W7U9I2)
  4-imidazolone-5-propanoate + H2O = N-formimidoyl-L-glutamate [RHEA:23660]

Sub-pathway: L-glutamate from N-formimidoyl-L-glutamate (hydrolase route)
Step 1 of 1: formimidoylglutamase (EC 3.5.3.8). Genes: hutG (GGE06_002636, A0A7W7TYI8)
  N-formimidoyl-L-glutamate + H2O = formamide + L-glutamate [RHEA:22492]
